Organism: Streptococcus ovuberis. Proteins placed by automatic annotation (unreviewed entries).

Member: glucose-1-phosphate adenylyltransferase (EC 2.7.7.27). Genes: glgC (HF992_06780, A0A7X6N035)
  alpha-D-glucose 1-phosphate + ATP + H(+) = ADP-alpha-D-glucose + diphosphate [RHEA:12120]
Member: starch synthase (EC 2.4.1.21). Genes: glgA (HF992_06790, A0A7X6N004)
  [(1->4)-alpha-D-glucosyl](n) + ADP-alpha-D-glucose = [(1->4)-alpha-D-glucosyl](n+1) + ADP + H(+) [RHEA:18189]
Other members. Genes: glgB (HF992_06795, A0A7X6MZH6)

Pathway: glycogen biosynthesis (glycan biosynthesis) in Streptococcus ovuberis.
